Pathway: Carbon fixation pathways in prokaryotes - Streptococcus equinus
KEGG pathway seqi00720
Organism: Streptococcus equinus (Prokaryotes > Bacteria > Bacilli > Streptococcus)
The steps and any description are KEGG's general ones. This genome's genes are matched to them by orthology.
Only part of this genome's gene assignments is listed here.
Class: Metabolism > Energy metabolism

Carbon fixation is an important pathway for autotrophs living in various environments. Plants and cyanobacteria fix CO2 as organic compounds using solar energy mainly by the reductive pentose phosphate cycle (also called Calvin cycle, Calvin-Benson cycle, or Calvin-Benson-Bassham cycle). There are, at least, five additional carbon fixation pathways known to exist in autotrophic bacteria and archaea, which differ in reducing compounds, energy source, and oxygen sensitivity of enzymes. (i) The reductive citric acid cycle (Arnon-Buchanan cycle) is found in microaerophiles and anaerobes, such as green sulfur bacteria. In one complete turn of this cycle, four molecules of CO2 are fixed by the enzymes that are sensitive to oxygen, resulting in the production of one molecule of oxaloacetate, which is itself an intermediate of the cycle. (ii) The reductive acetyl-CoA pathway (Wood-Ljungdahl pathway) is found in strictly anaerobic bacteria and archaea (Proteobacteria, Planctomycetes, Spirochaetes, and Euryarchaeota), some of which are methane-forming. A bifunctional enzyme, carbon monoxide dehydrogenase/acetyl-CoA synthase, catalyzes the reactions from CO2 to CO and from CO2 to a methyl group, and then to generate acetyl-CoA. (iii) The 3-hydroxypropionate bicycle is found in some green non-sulphur bacteria of the family Chloroflexaceae. In one complete turn of this bicycle, three molecules of bicarbonate are converted into one molecule of pyruvate. In addition, this bicycle provides the secondary benefit of useful intermediates for biosynthesis: acetyl-CoA, glyoxylate, and succinyl-CoA. (iv) The hydroxypropionate-hydroxybutyrate cycle is found in aerobic Crenarchaeota, Acidianus, Metallosphaera, and Sulfolobales. Some of the intermediates and the carboxylation reactions are the same as in the 3-hydroxypropionate bicycle. One complete turn of this cycle generates two molecules of acetyl-CoA, one of which is reutilized in the the cycle and the other is removed for cell material biosynthesis. (v) The dicarboxylate-hydroxybutyrate cycle was named after its intermediates: succinate (a kind of dicarboxylate) and hydroxybutyrate. This cycle has been found only in Ignicoccus hospitals, a strictly anaerobic hyperthermophilic archaea. Recent genome study suggests that this cycle may exist in Desulfurococcales (to which Ignicoccus belongs) and Thermoproteales (a taxon close to the origin of archaea). The first half of the cycle, from acetyl-CoA to succinate-CoA, corresponds to the reductive citric acid cycle and the latter half of the cycle, from succinate-CoA to two molecules of acetyl-CoA, corresponds to the hydroxypropionate-hydroxybutyrate cycle.

Phosphate acetyltransferase-acetate kinase pathway, acetyl-CoA => acetate (module M00579, complete in this genome):
1. Acetyl-CoA <=> Acetyl phosphate. Acetyl-CoA + Orthophosphate <=> CoA + Acetyl phosphate (R00230, EC 2.3.1.8). Catalysed by phosphate acetyltransferase: pta (A6J79_10080).
2. Acetyl phosphate <=> Acetate. ATP + Acetate <=> ADP + Acetyl phosphate (R00315, EC 2.7.2.1). Catalysed by acetate kinase: A6J79_02200.

Further reactions:
Acetyl-CoA => Malonyl-CoA. ATP + Acetyl-CoA + HCO3- <=> ADP + Orthophosphate + Malonyl-CoA (R00742, EC 6.4.1.2). Catalysed by acetyl-CoA carboxylase, biotin carboxylase subunit: A6J79_04870; acetyl-CoA carboxylase carboxyl transferase subunit alpha: A6J79_04880; acetyl-CoA carboxylase carboxyl transferase subunit beta: A6J79_04875.
Phosphoenolpyruvate => Oxaloacetate. Orthophosphate + Oxaloacetate <=> H2O + Phosphoenolpyruvate + CO2 (R00345, EC 4.1.1.31). Catalysed by phosphoenolpyruvate carboxylase: A6J79_06740.
2-Oxoglutarate => Isocitrate. Isocitrate + NADP+ <=> 2-Oxoglutarate + CO2 + NADPH + H+ (R00267, EC 1.1.1.42). Catalysed by isocitrate dehydrogenase: A6J79_06885.
Isocitrate => cis-Aconitate. Isocitrate <=> cis-Aconitate + H2O (R01900, EC 4.2.1.3). Catalysed by aconitate hydratase: acnA (A6J79_06875).
cis-Aconitate => Citrate. Citrate <=> cis-Aconitate + H2O (R01325, EC 4.2.1.3). Catalysed by aconitate hydratase: acnA.
Formate + Tetrahydrofolate => 10-Formyltetrahydrofolate. Tetrahydrofolate + Formate + ATP <=> ADP + Orthophosphate + 10-Formyltetrahydrofolate (R00943, EC 6.3.4.3). Catalysed by formate--tetrahydrofolate ligase: A6J79_08855.
10-Formyltetrahydrofolate => 5,10-Methenyltetrahydrofolate. 5,10-Methenyltetrahydrofolate + H2O <=> 10-Formyltetrahydrofolate + H+ (R01655, EC 3.5.4.9). Catalysed by methylenetetrahydrofolate dehydrogenase (NADP+) / methenyltetrahydrofolate cyclohydrolase: A6J79_06040.
5,10-Methenyltetrahydrofolate => 5,10-Methylenetetrahydrofolate. 5,10-Methylenetetrahydrofolate + NADP+ <=> 5,10-Methenyltetrahydrofolate + NADPH (R01220, EC 1.5.1.5). Catalysed by methylenetetrahydrofolate dehydrogenase (NADP+) / methenyltetrahydrofolate cyclohydrolase: A6J79_06040.
5,10-Methylenetetrahydrofolate => 5-Methyltetrahydrofolate. 5-Methyltetrahydrofolate + NAD+ <=> 5,10-Methylenetetrahydrofolate + NADH + H+ (R07168, EC 1.5.1.54). Catalysed by methylenetetrahydrofolate reductase (NADH): metF (A6J79_08880).

Modules complete in this genome:
Phosphate acetyltransferase-acetate kinase pathway, acetyl-CoA => acetate (M00579)
